Chromatin organisation > nucleosome remodeling > SWI/SNF chromatin remodeling complexes > BAF-type modules > component AN3/GIF
Utricularia gibba, MapMan bin assignment (PLAZA 5.0)

Identifier: 12.4.1.2.1
Parent bin: Chromatin organisation > nucleosome remodeling > SWI/SNF chromatin remodeling complexes > BAF-type modules

Genes assigned to this bin (2):
- unitig_32.g10675
- unitig_748.g8686
